Methylglyoxal degradation in Legionella quinlivanii

Class: Secondary metabolite metabolism. Proteins placed by automatic annotation (unreviewed entries).

Sub-pathway: (R)-lactate from methylglyoxal
Step 2 of 2: hydroxyacylglutathione hydrolase (EC 3.1.2.6). Genes: gloB (Lqui_2025, A0A0W0XUV2)
  an S-(2-hydroxyacyl)glutathione + H2O = a 2-hydroxy carboxylate + glutathione + H(+) [RHEA:21864]
